A KEGG organism pathway
Organism: Parasphingorhabdus cellanae (Prokaryotes > Bacteria > Alphaproteobacteria > Parasphingorhabdus)
Projected from a reference pathway through KEGG orthologs, so not all of it need apply to this organism.
Only part of this genome's gene assignments is listed here.

Reaction sequence 1:
(1) L-Aspartate => 4-Phospho-L-aspartate. ATP + L-Aspartate <=> ADP + 4-Phospho-L-aspartate (R00480, EC 2.7.2.4). Catalysed by aspartate kinase: J4G78_10140.
(2) 4-Phospho-L-aspartate => L-Aspartate 4-semialdehyde. L-Aspartate 4-semialdehyde + Orthophosphate + NADP+ <=> 4-Phospho-L-aspartate + NADPH + H+ (R02291, EC 1.2.1.11). Catalysed by aspartate-semialdehyde dehydrogenase: J4G78_01580.
(3) L-Aspartate 4-semialdehyde <=> L-Homoserine. L-Homoserine + NAD+ <=> L-Aspartate 4-semialdehyde + NADH + H+ (R01773, EC 1.1.1.3). Catalysed by homoserine dehydrogenase: J4G78_06875. Alternatively: L-Homoserine + NADP+ <=> L-Aspartate 4-semialdehyde + NADPH + H+ (R01775, EC 1.1.1.3). Catalysed by homoserine dehydrogenase: J4G78_06875.
(4) L-Homoserine => O-Phospho-L-homoserine. ATP + L-Homoserine <=> ADP + O-Phospho-L-homoserine (R01771, EC 2.7.1.39). Catalysed by homoserine kinase type II: thrB (J4G78_15220).
(5) O-Phospho-L-homoserine => L-Threonine. O-Phospho-L-homoserine + H2O <=> L-Threonine + Orthophosphate (R01466, EC 4.2.3.1). Catalysed by threonine synthase: J4G78_14005.

Reaction sequence 2:
(1) 3-Phospho-D-glycerate <=> 3-Phosphonooxypyruvate. 3-Phospho-D-glycerate + NAD+ <=> 3-Phosphonooxypyruvate + NADH + H+ (R01513, EC 1.1.1.95). Catalysed by D-3-phosphoglycerate dehydrogenase / 2-oxoglutarate reductase: J4G78_07735.
(2) 3-Phosphonooxypyruvate <=> O-Phospho-L-serine. O-Phospho-L-serine + 2-Oxoglutarate <=> 3-Phosphonooxypyruvate + L-Glutamate (R04173, EC 2.6.1.52). Catalysed by phosphoserine aminotransferase: J4G78_07740.
(3) O-Phospho-L-serine => L-Serine. O-Phospho-L-serine + H2O <=> L-Serine + Orthophosphate (R00582, EC 3.1.3.3). Catalysed by phosphoserine phosphatase: serB (J4G78_01840).

Reaction sequence 3:
(1) Glycine + Lipoylprotein <=> [Protein]-S8-aminomethyldihydrolipoyllysine + CO2 (R03425, EC 1.4.4.2). Catalysed by glycine cleavage system P protein (glycine dehydrogenase) subunit 1: gcvPA (J4G78_15450); glycine cleavage system P protein (glycine dehydrogenase) subunit 2: gcvPB (J4G78_15455).
(2) [Protein]-S8-aminomethyldihydrolipoyllysine + Tetrahydrofolate <=> Dihydrolipoylprotein + 5,10-Methylenetetrahydrofolate + Ammonia (R04125, EC 2.1.2.10). Catalysed by glycine cleavage system T protein (aminomethyltransferase): gcvT (J4G78_15440).
(3) Dihydrolipoylprotein => Lipoylprotein. Dihydrolipoylprotein + NAD+ <=> Lipoylprotein + NADH + H+ (R03815, EC 1.8.1.4). Catalysed by dihydrolipoyl dehydrogenase: lpdA (J4G78_01265), lpdA (J4G78_11680).
(4) From the substrate of step 2: Glycine + Tetrahydrofolate => Ammonia + 5,10-Methylenetetrahydrofolate. Glycine + Tetrahydrofolate + NAD+ <=> 5,10-Methylenetetrahydrofolate + Ammonia + CO2 + NADH + H+ (R01221, EC 1.4.1.27). Catalysed by glycine cleavage system P protein (glycine dehydrogenase) subunit 1: gcvPA; glycine cleavage system P protein (glycine dehydrogenase) subunit 2: gcvPB; dihydrolipoyl dehydrogenase: lpdA; glycine cleavage system T protein (aminomethyltransferase): gcvT; glycine cleavage system H protein: gcvH (J4G78_15445).

Further reactions:
  Glycine <=> L-Serine. 5,10-Methylenetetrahydrofolate + Glycine + H2O <=> Tetrahydrofolate + L-Serine (R00945, EC 2.1.2.1). Catalysed by glycine hydroxymethyltransferase: J4G78_17505.
  L-Serine => Pyruvate. L-Serine <=> Pyruvate + Ammonia (R00220, EC 4.3.1.17, 4.3.1.19). Catalysed by L-serine dehydratase: J4G78_11755; threonine dehydratase: J4G78_01440, J4G78_03215, J4G78_07240.
  Choline => Betaine aldehyde. Choline + Acceptor <=> Betaine aldehyde + Reduced acceptor (R01025, EC 1.1.99.1). Catalysed by choline dehydrogenase: betA (J4G78_04125).
  L-Threonine <=> Glycine. L-Threonine <=> Glycine + Acetaldehyde (R00751, EC 4.1.2.48). Catalysed by threonine aldolase: J4G78_08405.
  Glycine => Glyoxylate. Glycine + H2O + Oxygen <=> Glyoxylate + Ammonia + Hydrogen peroxide (R00366, EC 1.4.3.3). Catalysed by D-amino-acid oxidase: J4G78_02890.
  Aminoacetone => Methylglyoxal. Aminoacetone + H2O + Oxygen <=> Methylglyoxal + Ammonia + Hydrogen peroxide (R02529, EC 1.4.3.4). Catalysed by monoamine oxidase: J4G78_03125, J4G78_13200.
  Glycine => 5-Aminolevulinate. Succinyl-CoA + Glycine <=> 5-Aminolevulinate + CoA + CO2 (R00830, EC 2.3.1.37). Catalysed by 5-aminolevulinate synthase: hemA (J4G78_01410), hemA (J4G78_07395).
  Glycine <=> L-Allothreonine. L-Allothreonine <=> Glycine + Acetaldehyde (R06171, EC 4.1.2.48). Catalysed by threonine aldolase: J4G78_08405.
  L-Threonine => 2-Oxobutanoate. L-Threonine <=> 2-Oxobutanoate + Ammonia (R00996, EC 4.3.1.19). Catalysed by threonine dehydratase: J4G78_01440, J4G78_03215, J4G78_07240.
  L-Serine => Phosphatidylserine. CDP-diacylglycerol + L-Serine <=> CMP + Phosphatidylserine (R01800, EC 2.7.8.8). Catalysed by CDP-diacylglycerol---serine O-phosphatidyltransferase: J4G78_17335.
  L-Serine => L-Tryptophan. L-Serine + Indoleglycerol phosphate <=> L-Tryptophan + D-Glyceraldehyde 3-phosphate + H2O (R02722, EC 4.2.1.20). Catalysed by tryptophan synthase alpha chain: trpA (J4G78_17790).
  D-Glycerate => 2-Phospho-D-glycerate. D-Glycerate + ATP <=> 2-Phospho-D-glycerate + ADP (R08572, EC 2.7.1.165). Catalysed by glycerate 2-kinase: J4G78_08935.
  2-Phospho-D-glycerate <=> 3-Phospho-D-glycerate (R01518, EC 5.4.2.11). Catalysed by 2,3-bisphosphoglycerate-dependent phosphoglycerate mutase: gpmA (J4G78_09545).

The pathway described above: Glycine, serine and threonine metabolism - Parasphingorhabdus cellanae
KEGG pathway parj00260
Class: Metabolism > Amino acid metabolism

Serine is derived from 3-phospho-D-glycerate, an intermediate of glycolysis, and glycine is derived from serine. Threonine is an essential amino acid, which animals cannot synthesize. In bacteria and plants, threonine is derived from aspartate.

Modules complete in this genome:
  Serine biosynthesis, glycerate-3P => serine (M00020)
  Threonine biosynthesis, aspartate => homoserine => threonine (M00018)
  Glycine cleavage system (M00621)
